Organism: Musa acuminata
Source: MapMan bin assignment (PLAZA 5.0)

Genes assigned to this bin (2):
- Ma01_g16090
- Ma03_g22110

MapMan bin: Protein biosynthesis > aminoacyl-tRNA synthetase activities > serine-tRNA ligase
Identifier: 17.2.18
Parent bin: Protein biosynthesis > aminoacyl-tRNA synthetase activities
